Flp/Tad pili in Clostridium innocuum ATCC 14501

Genome GCF_012317185.1 (Erysipelotrichia); 1 of 12 orthologous groups present.

- TadD, Flp/Tad pilus assembly pilotin TadD, contains TPR repeats (COG5010): G4D54_RS14505 (WP_002610035.1, 501 aa)
Not found in this genome: CpaA (COG4960), CpaB (COG3745), CpaC (COG4964), CpaE (COG4963), CpaF (COG4962), Flp (COG3847), RcpB (COG6008), TadB (COG4965), TadC (COG2064), TadE (COG4961), TadF (COG6007)
